Organism: Mesoflavibacter zeaxanthinifaciens subsp. sabulilitoris. Proteins placed by automatic annotation (unreviewed entries).

Sub-pathway: L-homoserine from L-aspartate
Step 1 of 3: aspartate kinase (EC 2.7.2.4). Genes: C7H61_12555 (A0A2T1N5Y1), C7H61_03875 (A0A2T1NID7)
  L-aspartate + ATP = 4-phospho-L-aspartate + ADP [RHEA:23776]
Step 1 of 3: aspartate kinase (EC 2.7.2.4); homoserine dehydrogenase (EC 1.1.1.3). Genes: C7H61_04790 (A0A2T1NGB1)
  L-aspartate + ATP = 4-phospho-L-aspartate + ADP [RHEA:23776]
  L-homoserine + NAD(+) = L-aspartate 4-semialdehyde + NADH + H(+) [RHEA:15757]
  L-homoserine + NADP(+) = L-aspartate 4-semialdehyde + NADPH + H(+) [RHEA:15761]
Step 2 of 3: aspartate-semialdehyde dehydrogenase (EC 1.2.1.11). Genes: asd (C7H61_14230, A0A2T1N6T2)
  L-aspartate 4-semialdehyde + phosphate + NADP(+) = 4-phospho-L-aspartate + NADPH + H(+) [RHEA:24284]

Pathway: L-methionine biosynthesis via de novo pathway (amino-acid biosynthesis) in Mesoflavibacter zeaxanthinifaciens subsp. sabulilitoris.
